Glycosaminoglycan degradation in Dictyostelium discoideum AX4
Subsystem of Path2Models BMID000000141759, a genome-scale metabolic model of Dictyostelium discoideum AX4. It holds 5 reactions and 6 genes.
The model assigns no subsystems; reactions are grouped by the KEGG pathway of their KEGG reaction, so a group may be only a fragment of its pathway. Arrows are two-way because the pipeline did not curate directions.

- H2O + MNXM9338 ⇌ MNXM7904 + D-galactopyranose in the intracellular. R07807_c (EC 3.2.1.23), encoded by glb1 [DDB_G0290217].
- H2O + MNXM7904 ⇌ N-acetyl-D-galactosamine + MNXM9325 in the intracellular. R07810_c (EC 3.2.1.52), encoded by nagB [DDB_G0282539] or nagA [DDB_G0287033] or nagD [DDB_G0287659].
- H2O + MNXM9280 ⇌ N-acetyl-D-galactosamine + MNXM9325 in the intracellular. R07809_c (EC 3.2.1.52), encoded by nagB [DDB_G0282539] or nagA [DDB_G0287033] or nagD [DDB_G0287659].
- CoA + MNXM9324 ⇌ acetyl-CoA(4-) + MNXM9287 in the intracellular. acetyl_CoA_heparan_alpha_D_glucosaminide_N_acetyltransferase (EC 2.3.1.78), encoded by DDB_G0286315.
- H2O + MNXM9324 ⇌ N-acetyl-D-glucosamine + MNXM9329 in the intracellular. R07816_c (EC 3.2.1.50), encoded by naglu [DDB_G0291998].